Purine nucleoside salvage in Solobacterium moorei F0204

Class: Purine metabolism. Proteins placed by automatic annotation (unreviewed entries).

Member: purine-nucleoside phosphorylase (EC 2.4.2.1). Genes: HMPREF9430_00872 (E7MMV5)
  a purine 2'-deoxy-D-ribonucleoside + phosphate = a purine nucleobase + 2-deoxy-alpha-D-ribose 1-phosphate [RHEA:36431]
